One subsystem of Hypericibacter-adhaerens (paromita98/RECONSTRUCTION-OF-GENOME-SCALE-METABOLIC-MODEL), a genome-scale metabolic model of Hypericibacter adhaerens: 6 reactions.

1. Catechol:oxygen 2,3-oxidoreductase(decyclizing), EC 1.13.11.2
   O2 + Catechol -> H+ + 2-Hydroxymuconic semialdehyde  (cytosol)

2. 3-Methylcatechol:oxygen 2,3-oxidoreductase(decyclizing), EC 1.13.11.2
   O2 + 3-Methylcatechol -> H+ + 2-Hydroxy-6-oxo-hept-2,4-dienoate  (cytosol)

3. 4-Methylcatechol:oxygen 2,3-oxidoreductase(decyclizing), EC 1.13.11.2
   O2 + 4-Methylcatechol -> H+ + 2-Hydroxy-5-methyl-cis,cis-muconic semialdehyde  (cytosol)

4. rxn03704, EC 1.13.11.2
   O2 + 3-Vinylcatechol -> H+ + 2-Hydroxy-6-oxoocta-2,4,7-trienoate  (cytosol)

5. rxn03706, EC 1.13.11.2
   O2 + 4-Chlorocatechol -> H+ + 5-Chloro-2-hydroxymuconic semialdehyde  (cytosol)

6. 2,3-dihydroxybenzenesulfonate 2,3-dioxygenase, EC 1.13.11.2
   H2O + O2 + 3-Sulfocatechol -> 2 H+ + Sulfite + 2-Hydroxymuconate  (cytosol)

Subsystem: catechol degradation to 2-hydroxypentadienoate I